D-ribose degradation in Lysinibacillus sphaericus

Class: Carbohydrate metabolism. Proteins placed by automatic annotation (unreviewed entries).

Sub-pathway: D-ribose 5-phosphate from beta-D-ribopyranose
Step 2 of 2: ribokinase (EC 2.7.1.15). Genes: rbsK (LS41612_09710, A0A2S0JZN6), rbsK (LYSIN_00798, A0A2S5CYX4)
  D-ribose + ATP = D-ribose 5-phosphate + ADP + H(+) [RHEA:13697]
